Protein translocation > chloroplast > outer envelope insertion system
Carica papaya, MapMan bin assignment (PLAZA 5.0)

Identifier: 23.1.1
Parent bin: Protein translocation > chloroplast
Child terms with annotated genes: Protein translocation > chloroplast > outer envelope insertion system > chaperone (AKR2) (1)

Protein translocation > chloroplast > outer envelope insertion system > chaperone (AKR2) (1):
Cpa.g.sc63.43
